Organism: Homo sapiens

Components:
RAB3GAP1 (Rab3 GTPase-activating protein catalytic subunit, UniProt Q15042)
USP20 (Ubiquitin carboxyl-terminal hydrolase 20, UniProt Q9Y2K6)

hu.MAP: huMAP3_12653.1
Evidence: machine learning method evidence used in automatic assertion (ECO:0008004)

Complex: Predicted complex RAB3GAP1-USP20
Complex Portal accession: CPX-24051